Clusters of the STRING functional association network
Organism: Jaminaea rosea

Histone H3-K36 demethylation, and Rtf2 RING-finger: BDZ90DRAFT_256316, BDZ90DRAFT_213958, BDZ90DRAFT_184290, BDZ90DRAFT_208936, BDZ90DRAFT_244875
Mixed, incl. EMC complex, and Endoplasmic reticulum organization: BDZ90DRAFT_262234, BDZ90DRAFT_234827, BDZ90DRAFT_211326, BDZ90DRAFT_261547, BDZ90DRAFT_234015, BDZ90DRAFT_233139, SEY1, BDZ90DRAFT_262279, BDZ90DRAFT_234083, BDZ90DRAFT_232781, BDZ90DRAFT_221394, BDZ90DRAFT_219457, BDZ90DRAFT_274835, BDZ90DRAFT_232369, BDZ90DRAFT_231559, BDZ90DRAFT_170721, BDZ90DRAFT_231402, BDZ90DRAFT_232950, BDZ90DRAFT_230381, BDZ90DRAFT_230770, BDZ90DRAFT_230644, BDZ90DRAFT_229162, BDZ90DRAFT_279162, BDZ90DRAFT_230710, BDZ90DRAFT_278661, BDZ90DRAFT_272933, BDZ90DRAFT_276942, BDZ90DRAFT_257746, BDZ90DRAFT_229786, BDZ90DRAFT_24481, BDZ90DRAFT_32754, BDZ90DRAFT_257066, BDZ90DRAFT_229996, BDZ90DRAFT_215620
Mixed, incl. Endoplasmic reticulum organization, and Lipid droplet formation: BDZ90DRAFT_262234, BDZ90DRAFT_211326, BDZ90DRAFT_234015, BDZ90DRAFT_233139, SEY1, BDZ90DRAFT_262279, BDZ90DRAFT_234083, BDZ90DRAFT_232781, BDZ90DRAFT_221394, BDZ90DRAFT_219457, BDZ90DRAFT_274835, BDZ90DRAFT_231559, BDZ90DRAFT_231402, BDZ90DRAFT_232950, BDZ90DRAFT_229162, BDZ90DRAFT_278661, BDZ90DRAFT_272933, BDZ90DRAFT_276942, BDZ90DRAFT_229786, BDZ90DRAFT_24481, BDZ90DRAFT_257066
Mixed, incl. Lipid droplet formation, and Coronin: BDZ90DRAFT_211326, BDZ90DRAFT_233139, SEY1, BDZ90DRAFT_262279, BDZ90DRAFT_221394, BDZ90DRAFT_219457, BDZ90DRAFT_274835, BDZ90DRAFT_231559, BDZ90DRAFT_229162, BDZ90DRAFT_272933, BDZ90DRAFT_276942, BDZ90DRAFT_24481
Mixed, incl. Lipid droplet formation, and Septin ring assembly: BDZ90DRAFT_233139, SEY1, BDZ90DRAFT_262279, BDZ90DRAFT_219457, BDZ90DRAFT_231559, BDZ90DRAFT_229162, BDZ90DRAFT_24481
Mixed, incl. Coronin, and Inclusion body clearance protein Iml2/Tetratricopeptide repeat protein 39: BDZ90DRAFT_211326, BDZ90DRAFT_221394, BDZ90DRAFT_274835, BDZ90DRAFT_272933, BDZ90DRAFT_276942
Thioesterase-like superfamily, and Zinc finger, RING-type, eukaryotic: BDZ90DRAFT_234015, BDZ90DRAFT_232781, BDZ90DRAFT_231402, BDZ90DRAFT_232950, BDZ90DRAFT_229786
EMC complex, and Nucleoside transport: BDZ90DRAFT_234827, BDZ90DRAFT_261547, BDZ90DRAFT_232369, BDZ90DRAFT_230381, BDZ90DRAFT_230770, BDZ90DRAFT_230644, BDZ90DRAFT_279162, BDZ90DRAFT_257746, BDZ90DRAFT_32754, BDZ90DRAFT_229996
EMC complex: BDZ90DRAFT_234827, BDZ90DRAFT_261547, BDZ90DRAFT_230381, BDZ90DRAFT_230770, BDZ90DRAFT_279162
Mixed, incl. Protein localization to vacuolar membrane, and Receptor recycling: BDZ90DRAFT_234072, BDZ90DRAFT_233452, BDZ90DRAFT_261097, BDZ90DRAFT_214007, BDZ90DRAFT_175397, BDZ90DRAFT_245390, BDZ90DRAFT_229234
Mixed, incl. GID complex, and Integral component of Golgi membrane: BDZ90DRAFT_234329, BDZ90DRAFT_205004, BDZ90DRAFT_234255, BDZ90DRAFT_282254, BDZ90DRAFT_54662, BDZ90DRAFT_281487, BDZ90DRAFT_233761, BDZ90DRAFT_261477, BDZ90DRAFT_233131, BDZ90DRAFT_234967, BDZ90DRAFT_243882, BDZ90DRAFT_221324, BDZ90DRAFT_187186, BDZ90DRAFT_232760, BDZ90DRAFT_232032, BDZ90DRAFT_260204, BDZ90DRAFT_232214, BDZ90DRAFT_213841, BDZ90DRAFT_233140, BDZ90DRAFT_232149, BDZ90DRAFT_260030, BDZ90DRAFT_193931, BDZ90DRAFT_250729, BDZ90DRAFT_207099, BDZ90DRAFT_219473, BDZ90DRAFT_230389, BDZ90DRAFT_230600, BDZ90DRAFT_519, BDZ90DRAFT_257640, BDZ90DRAFT_230524, BDZ90DRAFT_229938, BDZ90DRAFT_218041, BDZ90DRAFT_229846
Mixed, incl. GID complex, and Yippee family: BDZ90DRAFT_234329, BDZ90DRAFT_234255, BDZ90DRAFT_282254, BDZ90DRAFT_54662, BDZ90DRAFT_233131, BDZ90DRAFT_243882, BDZ90DRAFT_221324, BDZ90DRAFT_213841, BDZ90DRAFT_233140, BDZ90DRAFT_260030, BDZ90DRAFT_193931, BDZ90DRAFT_207099, BDZ90DRAFT_219473, BDZ90DRAFT_230524, BDZ90DRAFT_229938, BDZ90DRAFT_218041
GID complex, and Yippee family: BDZ90DRAFT_234329, BDZ90DRAFT_54662, BDZ90DRAFT_233131, BDZ90DRAFT_243882, BDZ90DRAFT_213841, BDZ90DRAFT_233140, BDZ90DRAFT_193931, BDZ90DRAFT_207099, BDZ90DRAFT_219473, BDZ90DRAFT_230524, BDZ90DRAFT_229938
C-terminal to LisH motif., and SPRY domain: BDZ90DRAFT_234329, BDZ90DRAFT_54662, BDZ90DRAFT_243882, BDZ90DRAFT_213841, BDZ90DRAFT_207099, BDZ90DRAFT_229938
Integral component of Golgi membrane, and Protein secretion: BDZ90DRAFT_234255, BDZ90DRAFT_282254, BDZ90DRAFT_221324, BDZ90DRAFT_260030, BDZ90DRAFT_218041
Mixed, incl. Degradation of aromatic compounds, and Peptidase S8 propeptide/proteinase inhibitor I9: BDZ90DRAFT_205004, BDZ90DRAFT_261477, BDZ90DRAFT_187186, BDZ90DRAFT_232032, BDZ90DRAFT_260204, BDZ90DRAFT_232214, BDZ90DRAFT_250729, BDZ90DRAFT_230389, BDZ90DRAFT_519, BDZ90DRAFT_257640
Degradation of aromatic compounds, and Shwachman-Bodian-Diamond syndrome (SBDS) protein: BDZ90DRAFT_232032, BDZ90DRAFT_260204, BDZ90DRAFT_250729, BDZ90DRAFT_230389, BDZ90DRAFT_519
Mixed, incl. Translin family, and Carnitine synthesis: BDZ90DRAFT_123395, BDZ90DRAFT_214077, BDZ90DRAFT_234924, BDZ90DRAFT_263213, BDZ90DRAFT_234824, BDZ90DRAFT_233414, BDZ90DRAFT_232263, BDZ90DRAFT_232925, BDZ90DRAFT_279920, BDZ90DRAFT_280963, BDZ90DRAFT_259495, BDZ90DRAFT_231249, BDZ90DRAFT_252635, BDZ90DRAFT_130155, BDZ90DRAFT_263465
Carnitine synthesis, and Protein-disulfide reductase (NAD(P)) activity: BDZ90DRAFT_234824, BDZ90DRAFT_232263, BDZ90DRAFT_232925, BDZ90DRAFT_279920, BDZ90DRAFT_252635
Mixed, incl. Translin family, and Dendrite: BDZ90DRAFT_123395, BDZ90DRAFT_214077, BDZ90DRAFT_263213, BDZ90DRAFT_259495, BDZ90DRAFT_231249, BDZ90DRAFT_263465
Mixed, incl. Mechanosensitive ion channel, and X-domain of DnaJ-containing: BDZ90DRAFT_122659, BDZ90DRAFT_281580, BDZ90DRAFT_233850, BDZ90DRAFT_222534, BDZ90DRAFT_221878, BDZ90DRAFT_232702, BDZ90DRAFT_211854, BDZ90DRAFT_252488, BDZ90DRAFT_231442, BDZ90DRAFT_245897, BDZ90DRAFT_260130, BDZ90DRAFT_151026, BDZ90DRAFT_133789, BDZ90DRAFT_230617, BDZ90DRAFT_226030, BDZ90DRAFT_229327, BDZ90DRAFT_231074, BDZ90DRAFT_231426, BDZ90DRAFT_257906, BDZ90DRAFT_229542, BDZ90DRAFT_229180, BDZ90DRAFT_229222, BDZ90DRAFT_276983, BDZ90DRAFT_215327, BDZ90DRAFT_257138
Mixed, incl. X-domain of DnaJ-containing, and Tetracycline resistance protein TetA/multidrug resistance protein MdtG: BDZ90DRAFT_122659, BDZ90DRAFT_281580, BDZ90DRAFT_233850, BDZ90DRAFT_222534, BDZ90DRAFT_221878, BDZ90DRAFT_232702, BDZ90DRAFT_211854, BDZ90DRAFT_231442, BDZ90DRAFT_245897, BDZ90DRAFT_151026, BDZ90DRAFT_230617, BDZ90DRAFT_226030, BDZ90DRAFT_229327, BDZ90DRAFT_231074, BDZ90DRAFT_257906, BDZ90DRAFT_229180, BDZ90DRAFT_215327
Mixed, incl. HIT zinc finger, and X-domain of DnaJ-containing: BDZ90DRAFT_222534, BDZ90DRAFT_245897, BDZ90DRAFT_230617, BDZ90DRAFT_231074, BDZ90DRAFT_229180
Mixed, incl. Tetracycline resistance protein TetA/multidrug resistance protein MdtG, and HIT domain: BDZ90DRAFT_122659, BDZ90DRAFT_281580, BDZ90DRAFT_221878, BDZ90DRAFT_231442, BDZ90DRAFT_226030, BDZ90DRAFT_229327
Mechanosensitive ion channel, and Latent infection - Other responses of Mtb to phagocytosis: BDZ90DRAFT_252488, BDZ90DRAFT_260130, BDZ90DRAFT_133789, BDZ90DRAFT_231426, BDZ90DRAFT_229542, BDZ90DRAFT_229222, BDZ90DRAFT_257138
Mixed, incl. F-box only protein FBXO9/FBXO48, and ASTRA complex: BDZ90DRAFT_224654, BDZ90DRAFT_282102, BDZ90DRAFT_234338, BDZ90DRAFT_233542, BDZ90DRAFT_232308, BDZ90DRAFT_234262, BDZ90DRAFT_148671, BDZ90DRAFT_153092, BDZ90DRAFT_231049, BDZ90DRAFT_25279, BDZ90DRAFT_229646
F-box only protein FBXO9/FBXO48, and ASTRA complex: BDZ90DRAFT_234338, BDZ90DRAFT_233542, BDZ90DRAFT_232308, BDZ90DRAFT_148671, BDZ90DRAFT_231049
Mixed, incl. VxPx cargo-targeting to cilium, and Histone kinase activity: BDZ90DRAFT_234376, BDZ90DRAFT_234044, BDZ90DRAFT_281014, BDZ90DRAFT_260228, BDZ90DRAFT_260738, BDZ90DRAFT_212233, BDZ90DRAFT_217303, BDZ90DRAFT_229331, BDZ90DRAFT_230638, BDZ90DRAFT_27532, BDZ90DRAFT_229712
Response to mechanical stimulus, and Medial cortex: BDZ90DRAFT_234044, BDZ90DRAFT_281014, BDZ90DRAFT_260738, BDZ90DRAFT_217303, BDZ90DRAFT_229331
Protein sumoylation, and Adaptation of signaling pathway: BDZ90DRAFT_97478, BDZ90DRAFT_261006, BDZ90DRAFT_228659, BDZ90DRAFT_231276, BDZ90DRAFT_210207, BDZ90DRAFT_245313, BDZ90DRAFT_229433, BDZ90DRAFT_36757, BDZ90DRAFT_230008, BDZ90DRAFT_229679
CRAL/TRIO, N-terminal domain superfamily, and Protein insertion into membrane from inner side: BDZ90DRAFT_210079, BDZ90DRAFT_234925, BDZ90DRAFT_98810, BDZ90DRAFT_256253, BDZ90DRAFT_231861, BDZ90DRAFT_230833, BDZ90DRAFT_278276
Protein sumoylation: BDZ90DRAFT_97478, BDZ90DRAFT_231276, BDZ90DRAFT_210207, BDZ90DRAFT_229433, BDZ90DRAFT_230008
DHHC palmitoyltransferase, and Vacuole inheritance: BDZ90DRAFT_259431, BDZ90DRAFT_230930, BDZ90DRAFT_280236, BDZ90DRAFT_278682, BDZ90DRAFT_208595, BDZ90DRAFT_271006
Mixed, incl. Pyridine nucleotide-disulphide oxidoreductase, and Sulfate transport: BDZ90DRAFT_281957, BDZ90DRAFT_234367, BDZ90DRAFT_275898, BDZ90DRAFT_261526, BDZ90DRAFT_221773, BDZ90DRAFT_207188, BDZ90DRAFT_251857, BDZ90DRAFT_233290, BDZ90DRAFT_144643, BDZ90DRAFT_218089, BDZ90DRAFT_231537, BDZ90DRAFT_245085
Alternative NADH dehydrogenase, and Sulfate transport: BDZ90DRAFT_234367, BDZ90DRAFT_221773, BDZ90DRAFT_144643, BDZ90DRAFT_218089, BDZ90DRAFT_245085
Mixed, incl. Formin, GTPase-binding domain, and Ferric reductase NAD binding domain: BDZ90DRAFT_281957, BDZ90DRAFT_275898, BDZ90DRAFT_261526, BDZ90DRAFT_251857, BDZ90DRAFT_231537
Mixed, incl. Mitochondrial carrier protein, and AFG1-like ATPase: BDZ90DRAFT_234764, BDZ90DRAFT_280703, BDZ90DRAFT_227836, BDZ90DRAFT_233309, BDZ90DRAFT_222016, BDZ90DRAFT_58781, BDZ90DRAFT_246988, BDZ90DRAFT_245840, BDZ90DRAFT_231812, BDZ90DRAFT_231312, BDZ90DRAFT_217943, BDZ90DRAFT_279193, BDZ90DRAFT_212124, BDZ90DRAFT_138505, BDZ90DRAFT_231843, BDZ90DRAFT_3212, BDZ90DRAFT_229092, BDZ90DRAFT_229171, BDZ90DRAFT_6568, BDZ90DRAFT_230501, BDZ90DRAFT_230547, BDZ90DRAFT_229738
Mitochondrial carrier protein, and AFG1-like ATPase: BDZ90DRAFT_234764, BDZ90DRAFT_280703, BDZ90DRAFT_227836, BDZ90DRAFT_233309, BDZ90DRAFT_58781, BDZ90DRAFT_231812, BDZ90DRAFT_231312, BDZ90DRAFT_217943, BDZ90DRAFT_279193, BDZ90DRAFT_212124, BDZ90DRAFT_138505, BDZ90DRAFT_231843, BDZ90DRAFT_229171, BDZ90DRAFT_230501, BDZ90DRAFT_230547
Mixed, incl. AFG1-like ATPase, and S-adenosyl-L-methionine transport: BDZ90DRAFT_234764, BDZ90DRAFT_58781, BDZ90DRAFT_231812, BDZ90DRAFT_231312, BDZ90DRAFT_279193, BDZ90DRAFT_138505, BDZ90DRAFT_231843, BDZ90DRAFT_229171, BDZ90DRAFT_230501, BDZ90DRAFT_230547
S-adenosyl-L-methionine transport, and Ornithine transport: BDZ90DRAFT_234764, BDZ90DRAFT_279193, BDZ90DRAFT_138505, BDZ90DRAFT_229171, BDZ90DRAFT_230501
